L-arginine degradation via ADI pathway in Auraticoccus cholistanensis

Class: Amino-acid degradation. Proteins placed by automatic annotation (unreviewed entries).

Sub-pathway: carbamoyl phosphate from L-arginine
Step 1 of 2: arginine deiminase (EC 3.5.3.6). Genes: arcA (GC722_02060, A0A6A9UTC1)
  L-arginine + H2O = L-citrulline + NH4(+) [RHEA:19597]
